Purine biosynthesis in Thiosulfatimonas sediminis aks77

Genome GCF_011398355.1 (Gammaproteobacteria); 17 of 20 orthologous groups present.

- PurF, Glutamine phosphoribosylpyrophosphate amidotransferase (COG0034; EC 2.4.2.14): HRR27_RS08880 (WP_173272928.1, 505 aa)
  5-phospho-beta-D-ribosylamine + L-glutamate + diphosphate = 5-phospho-alpha-D-ribose 1-diphosphate + L-glutamine + H2O
- PurD, Phosphoribosylamine-glycine ligase (COG0151; EC 6.3.4.13): HRR27_RS10410 (WP_173273552.1, 429 aa)
  5-phospho-beta-D-ribosylamine + glycine + ATP = N(1)-(5-phospho-beta-D-ribosyl)glycinamide + ADP + phosphate + H(+)
- PurN, Folate-dependent phosphoribosylglycinamide formyltransferase (COG0299; EC 2.1.2.2): HRR27_RS08100 (WP_243830812.1, 236 aa)
  N(1)-(5-phospho-beta-D-ribosyl)glycinamide + (6R)-10-formyltetrahydrofolate = N(2)-formyl-N(1)-(5-phospho-beta-D-ribosyl)glycinamide + (6S)-5,6,7,8-tetrahydrofolate + H(+)
- PurT, Formate-dependent phosphoribosylglycinamide formyltransferase (COG0027; EC 2.1.2.-): HRR27_RS12485 (WP_173274143.1, 396 aa)
- PurU, Formyltetrahydrofolate hydrolase (COG0788; EC 3.5.1.10): HRR27_RS00660 (WP_173269325.1, 285 aa)
  (6R)-10-formyltetrahydrofolate + H2O = (6S)-5,6,7,8-tetrahydrofolate + formate + H(+)
- PurL1, Phosphoribosylformylglycinamidine (FGAM) synthase, synthetase domain (COG0046; EC 6.3.5.3): HRR27_RS05355 (WP_173271599.1, 1289 aa)
  N(2)-formyl-N(1)-(5-phospho-beta-D-ribosyl)glycinamide + L-glutamine + ATP + H2O = 2-formamido-N(1)-(5-O-phospho-beta-D-ribosyl)acetamidine + L-glutamate + ADP + phosphate + H(+)
- PurL2, Phosphoribosylformylglycinamidine (FGAM) synthase, glutamine amidotransferase domain (COG0047; EC 6.3.5.3): HRR27_RS05355 (WP_173271599.1, 1289 aa)
  N(2)-formyl-N(1)-(5-phospho-beta-D-ribosyl)glycinamide + L-glutamine + ATP + H2O = 2-formamido-N(1)-(5-O-phospho-beta-D-ribosyl)acetamidine + L-glutamate + ADP + phosphate + H(+)
- PurM, Phosphoribosylaminoimidazole (AIR) synthetase (COG0150; EC 6.3.3.1): HRR27_RS08095 (WP_173272608.1, 349 aa)
  2-formamido-N(1)-(5-O-phospho-beta-D-ribosyl)acetamidine + ATP = 5-amino-1-(5-phospho-beta-D-ribosyl)imidazole + ADP + phosphate + H(+)
- PurK, Phosphoribosylaminoimidazole carboxylase (NCAIR synthetase) (COG0026; EC 6.3.4.18): HRR27_RS10775 (WP_173273704.1, 368 aa)
  5-amino-1-(5-phospho-beta-D-ribosyl)imidazole + hydrogencarbonate + ATP = 5-carboxyamino-1-(5-phospho-D-ribosyl)imidazole + ADP + phosphate + 2 H(+)
- PurE, Phosphoribosylcarboxyaminoimidazole (NCAIR) mutase (COG0041; EC 5.4.99.18): HRR27_RS10780 (WP_197905407.1, 167 aa)
  5-carboxyamino-1-(5-phospho-D-ribosyl)imidazole + H(+) = 5-amino-1-(5-phospho-D-ribosyl)imidazole-4-carboxylate
- PurC, Phosphoribosylaminoimidazole-succinocarboxamide (SAICAR) synthase (COG0152; EC 6.3.2.6): HRR27_RS01565 (WP_173269864.1, 296 aa)
  5-amino-1-(5-phospho-D-ribosyl)imidazole-4-carboxylate + L-aspartate + ATP = (2S)-2-[5-amino-1-(5-phospho-beta-D-ribosyl)imidazole-4-carboxamido]succinate + ADP + phosphate + 2 H(+)
- PurB, Adenylosuccinate lyase (COG0015; EC 4.3.2.2): HRR27_RS07080 (WP_173272250.1, 466 aa)
  (1) N(6)-(1,2-dicarboxyethyl)-AMP = fumarate + AMP. (2) (2S)-2-[5-amino-1-(5-phospho-beta-D-ribosyl)imidazole-4-carboxamido]succinate = 5-amino-1-(5-phospho-beta-D-ribosyl)imidazole-4-carboxamide + fumarate
- PurH, Phosphoribosylaminoimidazolecarboxamide formyltransferase (AICAR transformylase) (COG0138; EC 2.1.2.3): HRR27_RS10405 (WP_173273550.1, 519 aa)
  (6R)-10-formyltetrahydrofolate + 5-amino-1-(5-phospho-beta-D-ribosyl)imidazole-4-carboxamide = 5-formamido-1-(5-phospho-D-ribosyl)imidazole-4-carboxamide + (6S)-5,6,7,8-tetrahydrofolate
- PurA, Adenylosuccinate synthase (COG0104; EC 6.3.4.4): HRR27_RS07320 (WP_173272342.1, 440 aa)
  IMP + L-aspartate + GTP = N(6)-(1,2-dicarboxyethyl)-AMP + GDP + phosphate + 2 H(+)
- GuaB, IMP dehydrogenase/GMP reductase (COG0516; EC 1.1.1.205): HRR27_RS03950 (WP_173271110.1, 486 aa)
  IMP + NAD(+) + H2O = XMP + NADH + H(+)
- GuaA1, GMP synthase, glutamine amidotransferase domain (COG0518; EC 6.3.5.2): HRR27_RS03955 (WP_173271112.1, 526 aa), HRR27_RS07445 (WP_173272391.1, 243 aa)
  XMP + L-glutamine + ATP + H2O = GMP + L-glutamate + AMP + diphosphate + 2 H(+)
- GuaA2, GMP synthase, PP-ATPase domain/subunit (COG0519; EC 6.3.5.2): HRR27_RS03955 (WP_173271112.1, 526 aa)
  XMP + L-glutamine + ATP + H2O = GMP + L-glutamate + AMP + diphosphate + 2 H(+)
Not found in this genome: PurS (COG1828), PurP (COG1759), PurO (COG3363)
